Organism: Micromonospora marina. Proteins placed by automatic annotation (unreviewed entries).

Member: glutamate--cysteine ligase (EC 6.3.2.2). Genes: egtA (GA0070215_104360, A0A1C4WB06)
  L-cysteine + L-glutamate + ATP = gamma-L-glutamyl-L-cysteine + ADP + phosphate + H(+) [RHEA:13285]
Member: L-histidine N(alpha)-methyltransferase (EC 2.1.1.44). Genes: egtD (GA0070215_104357, A0A1C4WBL3)
  L-histidine + 3 S-adenosyl-L-methionine = hercynine + 3 S-adenosyl-L-homocysteine + 3 H(+) [RHEA:38471]
Member: gamma-glutamyl hercynylcysteine S-oxide synthase (EC 1.14.99.50). Genes: egtB (GA0070215_104359, A0A1C4WAY7)
  gamma-L-glutamyl-L-cysteine + hercynine + O2 = gamma-L-glutamyl-hercynylcysteine S-oxide + H2O [RHEA:42672]
Member: gamma-glutamyl hercynylcysteine S-oxide hydrolase (EC 3.5.1.118). Genes: egtC (GA0070215_104358, A0A1C4WAZ4)
  gamma-L-glutamyl-hercynylcysteine S-oxide + H2O = S-(hercyn-2-yl)-L-cysteine S-oxide + L-glutamate [RHEA:42684]

Pathway: ergothioneine biosynthesis (amino-acid biosynthesis) in Micromonospora marina.
